Menaquinone biosynthesis in Algoriphagus zhangzhouensis

Class: Quinol/quinone metabolism. Proteins placed by automatic annotation (unreviewed entries).

Sub-pathway: menaquinol from 1,4-dihydroxy-2-naphthoate
Step 1 of 2: 1,4-dihydroxy-2-naphthoate polyprenyltransferase (EC 2.5.1.74). Genes: menA (SAMN04488108_0342, A0A1M7Z482)
  an all-trans-polyprenyl diphosphate + 1,4-dihydroxy-2-naphthoate + H(+) = a 2-demethylmenaquinol + CO2 + diphosphate [RHEA:26478]
Step 2 of 2: demethylmenaquinone methyltransferase (EC 2.1.1.163). Genes: menG (SAMN04488108_2974, A0A1M7ZFX6)
  a 2-demethylmenaquinol + S-adenosyl-L-methionine = a menaquinol + S-adenosyl-L-homocysteine + H(+) [RHEA:42640]

Not placed at a step:
Member: 2-succinyl-5-enolpyruvyl-6-hydroxy-3-cyclohexene-1-carboxylic-acid synthase (EC 2.2.1.9). Genes: menD (SAMN04488108_1071, A0A1M7Z7U7)
  isochorismate + 2-oxoglutarate + H(+) = 5-enolpyruvoyl-6-hydroxy-2-succinyl-cyclohex-3-ene-1-carboxylate + CO2 [RHEA:25593]
Member: 1,4-dihydroxy-2-naphthoyl-CoA synthase (EC 4.1.3.36). Genes: menB (SAMN04488108_0989, A0A1M7Z7H7)
  2-succinylbenzoyl-CoA + H(+) = 1,4-dihydroxy-2-naphthoyl-CoA + H2O [RHEA:26562]
